Fatty acid biosynthesis in Bipolaris maydis C5

Class: Lipid metabolism. Proteins placed by automatic annotation (unreviewed entries).

Member: very-long-chain (3R)-3-hydroxyacyl-CoA dehydratase (EC 4.2.1.134). Genes: COCHEDRAFT_1183366 (M2UJG1), COCHEDRAFT_1117937 (M2UY83)
  a very-long-chain (3R)-3-hydroxyacyl-CoA = a very-long-chain (2E)-enoyl-CoA + H2O [RHEA:45812]
Member: very-long-chain 3-oxoacyl-CoA reductase (EC 1.1.1.330). Genes: COCHEDRAFT_1183490 (M2TNL0)
  a very-long-chain (3R)-3-hydroxyacyl-CoA + NADP(+) = a very-long-chain 3-oxoacyl-CoA + NADPH + H(+) [RHEA:48680]
